Organism: Camelina sativa

Inferred computationally, by protein orthology, from the curated rice pathway; names of forms and residue numbers follow that pathway's proteins.

Steps (the source gives no order; links and order are inferred where one step's product is used by another):

Reaction 1: (1->4)-beta-D-glucan + UDP-xyl -> GXGG xyloglucan + UDP
(1->4)-beta-D-glucan + UDP-Xyl -> GXGG xyloglucan + UDP
Location: Golgi lumen
Where:
  UDP-Xyl = UDP-alpha-D-xylose(2-)
  GXGG xyloglucan = GXGG xylogulcan
Followed by: step 2

Reaction 2: UDP-xyl + GXGG xyloglucan -> XXXG xyloglucan + UDP
2 UDP-Xyl + GXGG xyloglucan -> XXXG xyloglucan + 2 H+ + 2 UDP
Location: Golgi lumen
Catalysed by: Xyloglucan Xylosyl transferase, xyloglucan 6-xylosyltransferase activity (EC 2.4.2.39)
Where:
  XXXG xyloglucan = XXXG xylogulcan
  Xyloglucan Xylosyl transferase = any of Homologues of Xyloglucan Xylosyl transferase (LOC_Os02g49140), Homologues of Xyloglucan Xylosyl transferase (LOC_Os12g05380)
  Homologues of Xyloglucan Xylosyl transferase (LOC_Os02g49140) = any of Csa12g003690, LOC104716352, LOC104751929, Csa11g003850, LOC104713734, Csa07g052980
  Homologues of Xyloglucan Xylosyl transferase (LOC_Os12g05380) = any of LOC104756211, LOC104708324, LOC104775987, LOC104751307, LOC104768983, LOC104734794, Csa09g078950, LOC104740568, LOC104702164
Followed by: step 3

Reaction 3: XXXG xyloglucan + UDP-Gal -> XXLG xyloglucan + UDP
XXXG xyloglucan + UDP-Gal -> XXLG xyloglucan + UDP
Location: Golgi lumen
Catalysed by: Homologues of Xyloglucan galactosyl transferase (LOC_Os03g05110), hexosyltransferase activity (EC 2.4.1)
Where:
  UDP-Gal = UDP-alpha-D-galactose(2-)
  XXLG xyloglucan = XXLG xylogulcan
  Homologues of Xyloglucan galactosyl transferase (LOC_Os03g05110) = any of LOC104766794, LOC104701822, LOC104747828

Reaction 4: XLLG xyloglucan + GDP-fuc -> XLFG xyloglucan + GDP
XLLG xyloglucan + GDP-Fuc -> XLFG xyloglucan + GDP + H+
Location: Golgi lumen
Catalysed by: alpha-1,2-fucosyltransferase, 3-galactosyl-N-acetylglucosaminide 4-alpha-L-fucosyltransferase activity (EC 2.4.1.65)
Where:
  XLLG xyloglucan = XLLG xylogulcan
  GDP-Fuc = GDP-beta-L-fucose(2-)
  XLFG xyloglucan = XLFG xylogulcan
  alpha-1,2-fucosyltransferase = any of Homologues of alpha-1,2-fucosyltransferase (LOC_Os02g52640), Homologues of Xyloglucan galactosyl transferase (LOC_Os03g05110)
  Homologues of alpha-1,2-fucosyltransferase (LOC_Os02g52640) = any of Csa03g017810, Csa06g003170, LOC104710235, Csa03g017800, LOC104747368, Csa19g046510, Csa17g019460, Csa04g008710, LOC104713078, LOC104779645, LOC104710236, LOC104793497, LOC104793487, LOC104747366, Csa14g017060, LOC104755702, LOC104740071, Csa17g019490, LOC104766716, Csa16g038340

Participating genes (38): Csa03g017800, Csa03g017810, Csa04g008710, Csa06g003170, Csa07g052980, Csa09g078950, Csa11g003850, Csa12g003690, Csa14g017060, Csa16g038340, Csa17g019460, Csa17g019490, Csa19g046510, LOC104701822, LOC104702164, LOC104708324, LOC104710235, LOC104710236, LOC104713078, LOC104713734, LOC104716352, LOC104734794, LOC104740071, LOC104740568, LOC104747366, LOC104747368, LOC104747828, LOC104751307, LOC104751929, LOC104755702, LOC104756211, LOC104766716, LOC104766794, LOC104768983, LOC104775987, LOC104779645, LOC104793487, LOC104793497

Pathway: Xyloglucan biosynthesis
Plant Reactome R-CST-5655101; GO: xyloglucan biosynthetic process (GO:0009969)

Part of: Carbohydrate metabolism